Organism: Saccharomyces arboricola H-6. Proteins placed by automatic annotation (unreviewed entries).

Sub-pathway: myo-inositol from D-glucose 6-phosphate
Step 1 of 2: inositol-3-phosphate synthase (EC 5.5.1.4). Genes: SU7_1718 (J8Q3M0)
  D-glucose 6-phosphate = 1D-myo-inositol 3-phosphate [RHEA:10716]
Step 2 of 2: inositol-phosphate phosphatase (EC 3.1.3.25). Genes: SU7_1437 (J8PMS1), SU7_2653 (J8PY34)
  a myo-inositol phosphate + H2O = myo-inositol + phosphate [RHEA:24056]

Pathway: myo-inositol biosynthesis (polyol metabolism) in Saccharomyces arboricola H-6.
